UDP-alpha-D-glucuronate biosynthesis in Pseudothioclava arenosa

Class: Nucleotide-sugar biosynthesis. Proteins placed by automatic annotation (unreviewed entries).

Sub-pathway: UDP-alpha-D-glucuronate from UDP-alpha-D-glucose
Step 1 of 1: UDP-glucose 6-dehydrogenase (EC 1.1.1.22). Genes: CLN94_02825 (A0A2A4CSY1)
  UDP-alpha-D-glucose + 2 NAD(+) + H2O = UDP-alpha-D-glucuronate + 2 NADH + 3 H(+) [RHEA:23596]
